Phosphonate and phosphinate metabolism - Caproicibacterium argilliputei
KEGG pathway carl00440
Organism: Caproicibacterium argilliputei (Prokaryotes > Bacteria > Clostridia > Caproicibacterium)
Genes are placed on KEGG's reference pathway by orthology. The organism may not use every step.
Only part of this genome's gene assignments is listed here.
Class: Metabolism > Metabolism of other amino acids

Natural products containing carbon-phosphorous bonds, so-called C-P compounds, are derivatives of phosphonate and phosphinate with substitution of alkyl group for hydrogen of phosphorus-hydrogen bonds. C-P compounds have been found in many organisms, but only protists and bacteria, mostly Actinobacteria, have biosynthetic capacity. A common reaction in the biosynthetic pathway is C-P bond forming reaction from phosphoenolpyruvate (PEP) to phosphonopyruvate (PnPy) catalyzed by PEP phosphomutase. 2-Aminoethylphosphonate (AEP) is the most abundant C-P compound in the natural world. AEP derivatives include phosphonoprotein, phosphonoglycan, and phosphonolipid. Other known C-P compounds are bioactive substances used in medicine (antibiotics) and agriculture (herbicide) such as fosfomycin, FR-33289, rhizocticin, and bialaphos.

Reactions:
  alpha-D-Ribose 1,2-cyclic phosphate 5-phosphate => D-Ribose 2,5-bisphosphate. alpha-D-Ribose 1,2-cyclic phosphate 5-phosphate + H2O <=> D-Ribose 2,5-bisphosphate (R10972, EC 3.1.4.57). Catalysed by phosphoribosyl 1,2-cyclic phosphate 1,2-diphosphodiesterase: PXC00_05850.
  D-Ribose 2,5-bisphosphate => D-Ribose 5-phosphate. D-Ribose 2,5-bisphosphate + H2O <=> D-Ribose 5-phosphate + Orthophosphate (R10973, EC 3.1.4.57). Catalysed by phosphoribosyl 1,2-cyclic phosphate 1,2-diphosphodiesterase: PXC00_05850.
